DUMP biosynthesis in Phialophora macrospora

Class: Pyrimidine metabolism. Proteins placed by automatic annotation (unreviewed entries).

Sub-pathway: dUMP from dCTP (dUTP route)
Step 2 of 2: dUTP diphosphatase (EC 3.6.1.23). Genes: PV04_10813 (A0A0D2CC71)
  dUTP + H2O = dUMP + diphosphate + H(+) [RHEA:10248]
